Alanine and Aspartate Metabolism in Maribacter sedimenticola DSM 19840
Subsystem of EMBL GEMs Maribacter sedimenticola DSM 19840, a genome-scale metabolic model of Maribacter sedimenticola DSM 19840. It holds 7 reactions and 9 genes.
The model file names no subsystems; reactions are grouped by the subsystem or pathway that their identifiers have in BiGG, VMH, KEGG or MetaCyc, so a group may be only a fragment of its pathway.

- L-Alanine <-> D-Alanine in the cytosol. Alanine racemase (EC 5.1.1.1), encoded by WP_089261103.1.
- D-Alanine + FAD + H2O -> FADH2 + Ammonium + Pyruvate in the cytosol. D-Amino acid dehydrogenase (EC 1.4.99.1), encoded by WP_089262010.1.
- 2-Oxoglutarate + L-Alanine <-> L-Glutamate + Pyruvate in the cytosol. L-alanine transaminase (EC 2.6.1.2), encoded by WP_089262400.1 or WP_089263064.1.
- 2-Oxoglutarate + L-Aspartate <-> L-Glutamate + Oxaloacetate in the cytosol. Aspartate transaminase (EC 2.6.1.1), encoded by WP_089258494.1 or WP_089262273.1 or WP_089262400.1 or WP_089263064.1.
- L-Asparagine + H2O -> L-Aspartate + Ammonium in the periplasm. L-asparaginase (EC 3.5.1.38), encoded by WP_089259754.1.
- L-Asparagine + H2O -> L-Aspartate + Ammonium in the cytosol. L-asparaginase (EC 3.5.1.38), encoded by WP_089259312.1 or WP_089259754.1.
- L-Aspartate + ATP + L-Glutamine + H2O -> AMP + L-Asparagine + L-Glutamate + H+ + Diphosphate in the cytosol. Asparagine synthase (glutamine-hydrolysing) (EC 6.3.5.4), encoded by WP_089259566.1.